A KEGG organism pathway
Organism: Caldicellulosiruptor changbaiensis (Prokaryotes > Bacteria > other Bacillota > Caldicellulosiruptor)
Genes are placed on KEGG's reference pathway by orthology. The organism may not use every step.

## Reaction sequence 1
(1) Pyruvate => (S)-2-Acetolactate. (S)-2-Acetolactate + CO2 <=> 2 Pyruvate (R00226, EC 2.2.1.6). Catalysed by acetolactate synthase I/II/III large subunit: ilvB (ELD05_02615), ilvB (ELD05_10770); acetolactate synthase I/III small subunit: ilvN (ELD05_02620).
(2) (S)-2-Acetolactate <=> 3-Hydroxy-3-methyl-2-oxobutanoic acid (R05071, EC 1.1.1.86). Catalysed by ketol-acid reductoisomerase: ilvC (ELD05_02625).
(3) 3-Hydroxy-3-methyl-2-oxobutanoic acid <=> (R)-2,3-Dihydroxy-3-methylbutanoate. (R)-2,3-Dihydroxy-3-methylbutanoate + NADP+ <=> 3-Hydroxy-3-methyl-2-oxobutanoic acid + NADPH + H+ (R04440, EC 1.1.1.86). Catalysed by ketol-acid reductoisomerase: ilvC.
Alternative to steps 2-3: (S)-2-Acetolactate => (R)-2,3-Dihydroxy-3-methylbutanoate. (R)-2,3-Dihydroxy-3-methylbutanoate + NADP+ <=> (S)-2-Acetolactate + NADPH + H+ (R04439, EC 1.1.1.86). Catalysed by ketol-acid reductoisomerase: ilvC.
(4) (R)-2,3-Dihydroxy-3-methylbutanoate => 3-Methyl-2-oxobutanoic acid. (R)-2,3-Dihydroxy-3-methylbutanoate <=> 3-Methyl-2-oxobutanoic acid + H2O (R04441, EC 4.2.1.9). Catalysed by dihydroxy-acid dehydratase: ilvD (ELD05_10775).
(5) 3-Methyl-2-oxobutanoic acid => L-Valine. L-Valine + 2-Oxoglutarate <=> 3-Methyl-2-oxobutanoic acid + L-Glutamate (R01214, EC 2.6.1.42). Catalysed by branched-chain amino acid aminotransferase: ilvE (ELD05_10780).
(6) New starting compound: 2-Oxobutanoate => (S)-2-Aceto-2-hydroxybutanoate. Pyruvate + 2-Oxobutanoate <=> (S)-2-Aceto-2-hydroxybutanoate + CO2 (R08648, EC 2.2.1.6). Catalysed by acetolactate synthase I/II/III large subunit: ilvB; acetolactate synthase I/III small subunit: ilvN.
(7) (S)-2-Aceto-2-hydroxybutanoate <=> (R)-3-Hydroxy-3-methyl-2-oxopentanoate (R05069, EC 1.1.1.86). Catalysed by ketol-acid reductoisomerase: ilvC.
(8) (R)-3-Hydroxy-3-methyl-2-oxopentanoate <=> (R)-2,3-Dihydroxy-3-methylpentanoate. (R)-2,3-Dihydroxy-3-methylpentanoate + NADP+ <=> (R)-3-Hydroxy-3-methyl-2-oxopentanoate + NADPH + H+ (R05068, EC 1.1.1.86). Catalysed by ketol-acid reductoisomerase: ilvC.
(9) (R)-2,3-Dihydroxy-3-methylpentanoate => (S)-3-Methyl-2-oxopentanoic acid. (R)-2,3-Dihydroxy-3-methylpentanoate <=> (S)-3-Methyl-2-oxopentanoic acid + H2O (R05070, EC 4.2.1.9). Catalysed by dihydroxy-acid dehydratase: ilvD.
(10) (S)-3-Methyl-2-oxopentanoic acid => L-Isoleucine. L-Isoleucine + 2-Oxoglutarate <=> (S)-3-Methyl-2-oxopentanoic acid + L-Glutamate (R02199, EC 2.6.1.42). Catalysed by branched-chain amino acid aminotransferase: ilvE.

## Reaction sequence 2
(1) 3-Methyl-2-oxobutanoic acid + Acetyl-CoA => alpha-Isopropylmalate. alpha-Isopropylmalate + CoA <=> Acetyl-CoA + 3-Methyl-2-oxobutanoic acid + H2O (R01213, EC 2.3.3.13). Catalysed by 2-isopropylmalate synthase: ELD05_02630, ELD05_02635.
(2) alpha-Isopropylmalate <=> (2R,3S)-3-Isopropylmalate. alpha-Isopropylmalate <=> 2-Isopropylmaleate + H2O (R03968, EC 4.2.1.33). Catalysed by 3-isopropylmalate/(R)-2-methylmalate dehydratase large subunit: leuC (ELD05_03670); 3-isopropylmalate/(R)-2-methylmalate dehydratase small subunit: leuD (ELD05_03675). Then: (2R,3S)-3-Isopropylmalate <=> 2-Isopropylmaleate + H2O (R04001, EC 4.2.1.33). Catalysed by 3-isopropylmalate/(R)-2-methylmalate dehydratase large subunit: leuC; 3-isopropylmalate/(R)-2-methylmalate dehydratase small subunit: leuD.
(3) (2R,3S)-3-Isopropylmalate => 4-Methyl-2-oxopentanoate. (2R,3S)-3-Isopropylmalate + NAD+ <=> (2S)-2-Isopropyl-3-oxosuccinate + NADH + H+ (R04426, EC 1.1.1.85). Catalysed by 3-isopropylmalate dehydrogenase: leuB (ELD05_03680). Then: 4-Methyl-2-oxopentanoate + CO2 <=> (2S)-2-Isopropyl-3-oxosuccinate (R01652). Non-enzymatic.

## Reaction sequence 3 (genes listed for only part of it)
(1) Pyruvate => (R)-2-Methylmalate. Reaction R07399. No gene is listed for this step.
(2) (R)-2-Methylmalate => 2-Methylmaleate. (R)-2-Methylmalate <=> 2-Methylmaleate + H2O (R03896, EC 4.2.1.35). Catalysed by 3-isopropylmalate/(R)-2-methylmalate dehydratase large subunit: leuC; 3-isopropylmalate/(R)-2-methylmalate dehydratase small subunit: leuD.
(3) 2-Methylmaleate => D-erythro-3-Methylmalate. 2-Methylmaleate + H2O <=> D-erythro-3-Methylmalate (R03898, EC 4.2.1.35). Catalysed by 3-isopropylmalate/(R)-2-methylmalate dehydratase large subunit: leuC; 3-isopropylmalate/(R)-2-methylmalate dehydratase small subunit: leuD.
(4) D-erythro-3-Methylmalate => 2-Oxobutanoate. 2-Oxobutanoate + CO2 + NADH + H+ <=> D-erythro-3-Methylmalate + NAD+ (R00994, EC 1.1.1.85). Catalysed by 3-isopropylmalate dehydrogenase: leuB.

## Further reactions
L-Leucine <=> 4-Methyl-2-oxopentanoate. L-Leucine + 2-Oxoglutarate <=> 4-Methyl-2-oxopentanoate + L-Glutamate (R01090, EC 2.6.1.42). Catalysed by branched-chain amino acid aminotransferase: ilvE.

Name of this pathway: Valine, leucine and isoleucine biosynthesis - Caldicellulosiruptor changbaiensis
KEGG pathway ccha00290
Class: Metabolism > Amino acid metabolism

## Modules complete in this genome
Valine/isoleucine biosynthesis, pyruvate => valine / 2-oxobutanoate => isoleucine (M00019)
Leucine biosynthesis, 2-oxoisovalerate => 2-oxoisocaproate (M00432)
